# Chromatin organisation > histone chaperone activities > CAF1 histone chaperone complex > component *(CAF1a/FAS1)

Organism: Solanum tuberosum
Source: MapMan bin assignment (Mercator4 v7, UniTato)

Genes assigned to this bin (1):
- Soltu.DM.11G004030

Identifier: 11.2.1.1
Parent bin: Chromatin organisation > histone chaperone activities > CAF1 histone chaperone complex
